Polyprenyl Metabolism in Micromonospora inyonensis DSM 46123
Subsystem of EMBL GEMs Micromonospora inyonensis DSM 46123, a genome-scale metabolic model of Micromonospora inyonensis DSM 46123. It holds 4 reactions and 1 gene.
The model file names no subsystems; reactions are grouped by the subsystem or pathway that their identifiers have in BiGG, VMH, KEGG or MetaCyc, so a group may be only a fragment of its pathway.

1. DCPDPS
   Farnesyl diphosphate + 7 Isopentenyl diphosphate -> 7 Diphosphate + (E,E,E,E,E,E,E,Z,Z) Decaprenyl diphosphate  (cytosol)

2. UDPDPS2
   Isopentenyl diphosphate + (E,E,E,E,E,E,E,Z,Z) Decaprenyl diphosphate -> Diphosphate + Undecaprenyl diphosphate  (cytosol)
   Genes: WP_091463305.1

3. Decaprenyl synthase (DPPS), EC 2.5.1.91
   Farnesyl diphosphate + 7 Isopentenyl diphosphate -> 7 Diphosphate + All trans Decaprenyl diphosphate  (cytosol)

4. Undecaprenyl-diphosphate synthase (UDPDPS)
   Isopentenyl diphosphate + All trans Decaprenyl diphosphate -> Diphosphate + Undecaprenyl diphosphate  (cytosol)
   Genes: WP_091463305.1